Organism: Lentilactobacillus curieae. Proteins placed by automatic annotation (unreviewed entries).

Sub-pathway: acetyl-CoA from acetate
Step 1 of 2: acetate kinase (EC 2.7.2.1). Genes: ackA (PL11_004910, A0A1S6QI78), ackA (PL11_009695, A0A1S6QKL6)
  acetate + ATP = acetyl phosphate + ADP [RHEA:11352]

Pathway: acetyl-CoA biosynthesis (metabolic intermediate biosynthesis) in Lentilactobacillus curieae.
